Phosphatidylethanolamine biosynthesis in Phreatobacter aquaticus

Class: Phospholipid metabolism. Proteins placed by automatic annotation (unreviewed entries).

Sub-pathway: phosphatidylethanolamine from CDP-diacylglycerol
Step 2 of 2: phosphatidylserine decarboxylase (EC 4.1.1.65). Genes: psd (E8L99_16725, A0A4D7QMU1)
  a 1,2-diacyl-sn-glycero-3-phospho-L-serine + H(+) = a 1,2-diacyl-sn-glycero-3-phosphoethanolamine + CO2 [RHEA:20828]
